L-isoleucine biosynthesis in Neisseria sicca ATCC 29256

Class: Amino-acid biosynthesis. Proteins placed by automatic annotation (unreviewed entries).

Sub-pathway: 2-oxobutanoate from L-threonine
Step 1 of 1: threonine ammonia-lyase (EC 4.3.1.19). Genes: ilvA (NEISICOT_01789, C6M5J0)
  L-threonine = 2-oxobutanoate + NH4(+) [RHEA:22108]

Sub-pathway: L-isoleucine from 2-oxobutanoate
Step 1 of 4: acetolactate synthase (EC 2.2.1.6). Genes: ilvN (NEISICOT_00241, C6M162)
  2 pyruvate + H(+) = (2S)-2-acetolactate + CO2 [RHEA:25249]
Step 2 of 4: ketol-acid reductoisomerase (NADP(+)) (EC 1.1.1.86); ketol-acid reductoisomerase [NAD(P)(+)] (EC 1.1.1.383). Genes: ilvC (NEISICOT_00238, C6M159)
  (2R)-2,3-dihydroxy-3-methylbutanoate + NADP(+) = (2S)-2-acetolactate + NADPH + H(+) [RHEA:22068]
  (2R,3R)-2,3-dihydroxy-3-methylpentanoate + NADP(+) = (S)-2-ethyl-2-hydroxy-3-oxobutanoate + NADPH + H(+) [RHEA:13493]
Step 3 of 4: dihydroxy-acid dehydratase (EC 4.2.1.9). Genes: ilvD (NEISICOT_00995, C6M3A3)
  (2R)-2,3-dihydroxy-3-methylbutanoate = 3-methyl-2-oxobutanoate + H2O [RHEA:24809]
  (2R,3R)-2,3-dihydroxy-3-methylpentanoate = (S)-3-methyl-2-oxopentanoate + H2O [RHEA:27694]
Step 4 of 4: branched-chain-amino-acid transaminase (EC 2.6.1.42). Genes: ilvE (NEISICOT_03480, C6MA98)
  L-leucine + 2-oxoglutarate = 4-methyl-2-oxopentanoate + L-glutamate [RHEA:18321]
  L-isoleucine + 2-oxoglutarate = (S)-3-methyl-2-oxopentanoate + L-glutamate [RHEA:24801]
  L-valine + 2-oxoglutarate = 3-methyl-2-oxobutanoate + L-glutamate [RHEA:24813]
